Geranylgeranyldiphosphate biosynthesis II (plastidic)

Organism: Camelina sativa
Source: Plant Reactome R-CST-1119545; GO: geranylgeranyl diphosphate biosynthetic process (GO:0033386)

Inferred computationally, by protein orthology, from the curated rice pathway; names of forms and residue numbers follow that pathway's proteins.

Parent pathway: Secondary metabolism

Steps:

(1) 3-phosphoshikimate 1-carboxyvinyltransferase
Reaction: IPPP + FAPP => geranylgeranyl diphosphate + PPi
Location: plastid stroma
Catalysed by: 3-phosphoshikimate 1-carboxyvinyltransferase, geranylgeranyl diphosphate synthase activity (EC 2.5.1.29)
Where:
  IPPP = isopentenyl diphosphate(3-)
  FAPP = 2-trans,6-trans-farnesyl diphosphate(3-)
  geranylgeranyl diphosphate = 2-trans,6-trans,10-trans-geranylgeranyl diphosphate
  3-phosphoshikimate 1-carboxyvinyltransferase = any of Homologues of 3-phosphoshikimate 1-carboxyvinyltransferase (LOC_OS09G33930.1), Homologues of 3-phosphoshikimate 1-carboxyvinyltransferase (LOC_OS01G53600.1)
  Homologues of 3-phosphoshikimate 1-carboxyvinyltransferase (LOC_OS09G33930.1) = any of LOC104788180, LOC104699974, Csa16g006730, Csa06g053980
  Homologues of 3-phosphoshikimate 1-carboxyvinyltransferase (LOC_OS01G53600.1) = any of Csa11g057210, Csa10g047380, Csa12g079850

Members (7): Csa06g053980, Csa10g047380, Csa11g057210, Csa12g079850, Csa16g006730, LOC104699974, LOC104788180